Organism: Actinomadura madurae. Proteins placed by automatic annotation (unreviewed entries).

Sub-pathway: CDP-diacylglycerol from sn-glycerol 3-phosphate
Step 3 of 3: phosphatidate cytidylyltransferase (EC 2.7.7.41). Genes: SAMN04489713_101173 (A0A1I4W3U9)
  a 1,2-diacyl-sn-glycero-3-phosphate + CTP + H(+) = a CDP-1,2-diacyl-sn-glycerol + diphosphate [RHEA:16229]

Pathway: CDP-diacylglycerol biosynthesis (phospholipid metabolism) in Actinomadura madurae.
